Pathway: Histidine metabolism - Salisediminibacterium beveridgei
KEGG pathway bbev00340
Organism: Salisediminibacterium beveridgei (Prokaryotes > Bacteria > Bacilli > Salisediminibacterium)
Genes are placed on KEGG's reference pathway by orthology. The organism may not use every step.
Class: Metabolism > Amino acid metabolism

## Histidine biosynthesis, PRPP => histidine (module M00026, complete in this genome)
1) 5-Phospho-alpha-D-ribose 1-diphosphate <=> 1-(5-Phospho-D-ribosyl)-ATP. 1-(5-Phospho-D-ribosyl)-ATP + Diphosphate <=> ATP + 5-Phospho-alpha-D-ribose 1-diphosphate (R01071, EC 2.4.2.17). Catalysed by ATP phosphoribosyltransferase: hisG (BBEV_0570); ATP phosphoribosyltransferase regulatory subunit: hisZ (BBEV_0569).
2) 1-(5-Phospho-D-ribosyl)-ATP => Phosphoribosyl-AMP. 1-(5-Phospho-D-ribosyl)-ATP + H2O <=> Phosphoribosyl-AMP + Diphosphate (R04035, EC 3.6.1.31). Catalysed by phosphoribosyl-AMP cyclohydrolase / phosphoribosyl-ATP pyrophosphohydrolase: hisI (BBEV_0576).
3) Phosphoribosyl-AMP => 5-(5-Phospho-D-ribosylaminoformimino)-1-(5-phosphoribosyl)-imidazole-4-carboxamide. Phosphoribosyl-AMP + H2O <=> 5-(5-Phospho-D-ribosylaminoformimino)-1-(5-phosphoribosyl)-imidazole-4-carboxamide (R04037, EC 3.5.4.19). Catalysed by phosphoribosyl-AMP cyclohydrolase / phosphoribosyl-ATP pyrophosphohydrolase: hisI.
4) 5-(5-Phospho-D-ribosylaminoformimino)-1-(5-phosphoribosyl)-imidazole-4-carboxamide <=> N-(5'-Phospho-D-1'-ribulosylformimino)-5-amino-1-(5''-phospho-D-ribosyl)-4-imidazolecarboxamide (R04640, EC 5.3.1.16). Catalysed by phosphoribosylformimino-5-aminoimidazole carboxamide ribotide isomerase: hisA (BBEV_0574).
5) N-(5'-Phospho-D-1'-ribulosylformimino)-5-amino-1-(5''-phospho-D-ribosyl)-4-imidazolecarboxamide => D-erythro-1-(Imidazol-4-yl)glycerol 3-phosphate. N-(5'-Phospho-D-1'-ribulosylformimino)-5-amino-1-(5''-phospho-D-ribosyl)-4-imidazolecarboxamide + L-Glutamine <=> D-erythro-1-(Imidazol-4-yl)glycerol 3-phosphate + 1-(5'-Phosphoribosyl)-5-amino-4-imidazolecarboxamide + L-Glutamate (R04558, EC 4.3.2.10). Catalysed by imidazole glycerol-phosphate synthase subunit HisF: hisF (BBEV_0575); imidazole glycerol-phosphate synthase subunit HisH: hisH (BBEV_0573).
6) D-erythro-1-(Imidazol-4-yl)glycerol 3-phosphate => 3-(Imidazol-4-yl)-2-oxopropyl phosphate. D-erythro-1-(Imidazol-4-yl)glycerol 3-phosphate <=> 3-(Imidazol-4-yl)-2-oxopropyl phosphate + H2O (R03457, EC 4.2.1.19). Catalysed by imidazoleglycerol-phosphate dehydratase: hisB (BBEV_0572).
7) 3-(Imidazol-4-yl)-2-oxopropyl phosphate <=> L-Histidinol phosphate. L-Histidinol phosphate + 2-Oxoglutarate <=> 3-(Imidazol-4-yl)-2-oxopropyl phosphate + L-Glutamate (R03243, EC 2.6.1.9). Catalysed by histidinol-phosphate aminotransferase: hisC (BBEV_1452).
8) L-Histidinol phosphate => L-Histidinol. L-Histidinol phosphate + H2O <=> L-Histidinol + Orthophosphate (R03013, EC 3.1.3.15). Catalysed by histidinol-phosphatase (PHP family): hisK (BBEV_0860).
9) L-Histidinol => L-Histidinal. L-Histidinol + NAD+ <=> L-Histidinal + NADH + H+ (R03012, EC 1.1.1.23). Catalysed by histidinol dehydrogenase: hisD (BBEV_0571).
10) L-Histidinal => L-Histidine. L-Histidinal + H2O + NAD+ <=> L-Histidine + NADH + H+ (R01163, EC 1.1.1.23). Catalysed by histidinol dehydrogenase: hisD.

## Further reactions
  Imidazole-4-acetaldehyde => Imidazole-4-acetate. Imidazole-4-acetaldehyde + NAD+ + H2O <=> Imidazole-4-acetate + NADH + H+ (R04065, EC 1.2.1.3). Catalysed by aldehyde dehydrogenase (NAD+): BBEV_2357.
  N-Methylhistamine => Methylimidazole acetaldehyde. N-Methylhistamine + H2O + Oxygen <=> Methylimidazole acetaldehyde + Ammonia + Hydrogen peroxide (R04674, EC 1.4.3.4). Catalysed by monoamine oxidase: aofH (BBEV_2760).

## Modules complete in this genome
  Histidine biosynthesis, PRPP => histidine (M00026)
